# RNA biosynthesis > RNA polymerase II-dependent transcription > transcription co-activation > SAGA complex > HAT histone acetyltransferase module > component ADA2

Organism: Erigeron canadensis
Source: MapMan bin assignment (PLAZA 5.0)

Genes assigned to this bin (1):
- ECA234G4506

Identifier: 15.3.4.3.1.2
Parent bin: RNA biosynthesis > RNA polymerase II-dependent transcription > transcription co-activation > SAGA complex > HAT histone acetyltransferase module
